Organism: Litorivivens lipolytica. Proteins placed by automatic annotation (unreviewed entries).

Member: chorismate lyase (EC 4.1.3.40). Genes: ubiC (FHR99_002727, A0A7W4Z6M8)
  chorismate = 4-hydroxybenzoate + pyruvate [RHEA:16505]
Member: 4-hydroxybenzoate polyprenyltransferase (EC 2.5.1.39). Genes: ubiA (FHR99_002725, A0A7W4Z804)
  all-trans-octaprenyl diphosphate + 4-hydroxybenzoate = 4-hydroxy-3-(all-trans-octaprenyl)benzoate + diphosphate [RHEA:27782]
Member: 2-methoxy-6-polyprenyl-1,4-benzoquinol methylase (EC 2.1.1.201); demethylmenaquinone methyltransferase (EC 2.1.1.163). Genes: ubiE (FHR99_002032, A0A7W4W5C6)
  a 2-methoxy-6-(all-trans-polyprenyl)benzene-1,4-diol + S-adenosyl-L-methionine = a 5-methoxy-2-methyl-3-(all-trans-polyprenyl)benzene-1,4-diol + S-adenosyl-L-homocysteine + H(+) [RHEA:28286]
  a 2-demethylmenaquinol + S-adenosyl-L-methionine = a menaquinol + S-adenosyl-L-homocysteine + H(+) [RHEA:42640]
Member: 4-hydroxy-3-polyprenylbenzoate decarboxylase (EC 4.1.1.98). Genes: ubiD (FHR99_002643, A0A7W4W6J8)
  a 4-hydroxy-3-(all-trans-polyprenyl)benzoate + H(+) = a 2-(all-trans-polyprenyl)phenol + CO2 [RHEA:41680]
Member: 3-demethylubiquinol 3-O-methyltransferase (EC 2.1.1.64); 2-polyprenyl-6-hydroxyphenol methylase (EC 2.1.1.222). Genes: ubiG (FHR99_001016, A0A7W4W3H7)
  a 3-demethylubiquinol + S-adenosyl-L-methionine = a ubiquinol + S-adenosyl-L-homocysteine + H(+) [RHEA:44380]
  a 3-(all-trans-polyprenyl)benzene-1,2-diol + S-adenosyl-L-methionine = a 2-methoxy-6-(all-trans-polyprenyl)phenol + S-adenosyl-L-homocysteine + H(+) [RHEA:31411]
Member: 3-demethoxyubiquinol 3-hydroxylase (EC 1.14.99.60). Genes: coq7 (FHR99_002411, A0A7W4W657)
  a 5-methoxy-2-methyl-3-(all-trans-polyprenyl)benzene-1,4-diol + AH2 + O2 = a 3-demethylubiquinol + A + H2O [RHEA:50908]
Other members. Genes: ubiK (FHR99_003111, A0A7W4W8L9), ubiB (FHR99_002030, A0A7W4Z5R2), FHR99_002666 (A0A7W4Z6N4), ubiJ (FHR99_002031, A0A7W4Z782), FHR99_002665 (A0A7W4Z7Y6)

Pathway: ubiquinone biosynthesis (cofactor biosynthesis) in Litorivivens lipolytica.
